A KEGG organism pathway
Organism: Halarchaeum sp. CBA1220 (Prokaryotes > Archaea > Methanobacteriota > Halarchaeum)
Genes are placed on KEGG's reference pathway by orthology. The organism may not use every step.

Reaction sequence 1 (genes listed for only part of it)
(1) 5-Phospho-alpha-D-ribose 1-diphosphate <=> 1-(5-Phospho-D-ribosyl)-ATP. 1-(5-Phospho-D-ribosyl)-ATP + Diphosphate <=> ATP + 5-Phospho-alpha-D-ribose 1-diphosphate (R01071, EC 2.4.2.17). Catalysed by ATP phosphoribosyltransferase: EFA46_003475.
(2) 1-(5-Phospho-D-ribosyl)-ATP => Phosphoribosyl-AMP. 1-(5-Phospho-D-ribosyl)-ATP + H2O <=> Phosphoribosyl-AMP + Diphosphate (R04035, EC 3.6.1.31). Catalysed by phosphoribosyl-ATP pyrophosphohydrolase: hisE (EFA46_004780).
(3) Phosphoribosyl-AMP => 5-(5-Phospho-D-ribosylaminoformimino)-1-(5-phosphoribosyl)-imidazole-4-carboxamide. Phosphoribosyl-AMP + H2O <=> 5-(5-Phospho-D-ribosylaminoformimino)-1-(5-phosphoribosyl)-imidazole-4-carboxamide (R04037, EC 3.5.4.19). Catalysed by phosphoribosyl-AMP cyclohydrolase: hisI (EFA46_003155).
(4) 5-(5-Phospho-D-ribosylaminoformimino)-1-(5-phosphoribosyl)-imidazole-4-carboxamide <=> N-(5'-Phospho-D-1'-ribulosylformimino)-5-amino-1-(5''-phospho-D-ribosyl)-4-imidazolecarboxamide (R04640, EC 5.3.1.16). Catalysed by phosphoribosylformimino-5-aminoimidazole carboxamide ribotide isomerase: EFA46_003160.
(5) N-(5'-Phospho-D-1'-ribulosylformimino)-5-amino-1-(5''-phospho-D-ribosyl)-4-imidazolecarboxamide => D-erythro-1-(Imidazol-4-yl)glycerol 3-phosphate. N-(5'-Phospho-D-1'-ribulosylformimino)-5-amino-1-(5''-phospho-D-ribosyl)-4-imidazolecarboxamide + L-Glutamine <=> D-erythro-1-(Imidazol-4-yl)glycerol 3-phosphate + 1-(5'-Phosphoribosyl)-5-amino-4-imidazolecarboxamide + L-Glutamate (R04558, EC 4.3.2.10). Catalysed by imidazole glycerol-phosphate synthase subunit HisF: hisF (EFA46_009810); imidazole glycerol-phosphate synthase subunit HisH: hisH (EFA46_002800).
(6) D-erythro-1-(Imidazol-4-yl)glycerol 3-phosphate => 3-(Imidazol-4-yl)-2-oxopropyl phosphate. D-erythro-1-(Imidazol-4-yl)glycerol 3-phosphate <=> 3-(Imidazol-4-yl)-2-oxopropyl phosphate + H2O (R03457, EC 4.2.1.19). Catalysed by imidazoleglycerol-phosphate dehydratase: hisB (EFA46_003180).
(7) 3-(Imidazol-4-yl)-2-oxopropyl phosphate <=> L-Histidinol phosphate. L-Histidinol phosphate + 2-Oxoglutarate <=> 3-(Imidazol-4-yl)-2-oxopropyl phosphate + L-Glutamate (R03243, EC 2.6.1.9). Catalysed by histidinol-phosphate aminotransferase: EFA46_008325.
(8) L-Histidinol phosphate => L-Histidinol. Reaction R03013. No gene is listed for this step.
(9) L-Histidinol => L-Histidinal. L-Histidinol + NAD+ <=> L-Histidinal + NADH + H+ (R03012, EC 1.1.1.23). Catalysed by histidinol dehydrogenase: hisD (EFA46_000540).
(10) L-Histidinal => L-Histidine. L-Histidinal + H2O + NAD+ <=> L-Histidine + NADH + H+ (R01163, EC 1.1.1.23). Catalysed by histidinol dehydrogenase: hisD.

Further reactions
* Imidazole-4-acetaldehyde => Imidazole-4-acetate. Imidazole-4-acetaldehyde + NAD+ + H2O <=> Imidazole-4-acetate + NADH + H+ (R04065, EC 1.2.1.3). Catalysed by aldehyde dehydrogenase (NAD+): EFA46_011420, EFA46_012920, EFA46_014120.

The pathway described above: Histidine metabolism - Halarchaeum sp. CBA1220
KEGG pathway halr00340
Class: Metabolism > Amino acid metabolism
